Organism: Beauveria bassiana ARSEF 2860. Proteins placed by automatic annotation (unreviewed entries).

Member: 2-methoxy-6-polyprenyl-1,4-benzoquinol methylase (EC 2.1.1.201). Genes: COQ5 (BBA_03555, J4WCI6)
  a 2-methoxy-6-(all-trans-polyprenyl)benzene-1,4-diol + S-adenosyl-L-methionine = a 5-methoxy-2-methyl-3-(all-trans-polyprenyl)benzene-1,4-diol + S-adenosyl-L-homocysteine + H(+) [RHEA:28286]
Member: 3-demethylubiquinol 3-O-methyltransferase (EC 2.1.1.64); polyprenyldihydroxybenzoate methyltransferase (EC 2.1.1.114). Genes: COQ3 (BBA_02866, J4WD47)
  a 3-demethylubiquinol + S-adenosyl-L-methionine = a ubiquinol + S-adenosyl-L-homocysteine + H(+) [RHEA:44380]
  a 3-demethylubiquinone + S-adenosyl-L-methionine = a ubiquinone + S-adenosyl-L-homocysteine [RHEA:81215]
  a 3,4-dihydroxy-5-(all-trans-polyprenyl)benzoate + S-adenosyl-L-methionine = a 4-hydroxy-3-methoxy-5-(all-trans-polyprenyl)benzoate + S-adenosyl-L-homocysteine + H(+) [RHEA:44452]
Member: 3-demethoxyubiquinol 3-hydroxylase (EC 1.14.99.60). Genes: COQ7 (BBA_06084, J4KN14)
  a 5-methoxy-2-methyl-3-(all-trans-polyprenyl)benzene-1,4-diol + AH2 + O2 = a 3-demethylubiquinol + A + H2O [RHEA:50908]
Member: 4-hydroxy-3-methoxy-5-polyprenylbenzoate decarboxylase (EC 4.1.1.130). Genes: COQ4 (BBA_08820, J5J772)
  a 4-hydroxy-3-methoxy-5-(all-trans-polyprenyl)benzoate + H(+) = a 2-methoxy-6-(all-trans-polyprenyl)phenol + CO2 [RHEA:81179]
Member: 4-hydroxy-3-polyprenylbenzoate 5-hydroxylase (EC 1.14.15.45); 2-methoxy-6-polyprenylphenol 4-hydroxylase (EC 1.14.15.46). Genes: COQ6 (BBA_04243, J4W9V5)
  a 4-hydroxy-3-(all-trans-polyprenyl)benzoate + 2 reduced [2Fe-2S]-[ferredoxin] + O2 + 2 H(+) = a 3,4-dihydroxy-5-(all-trans-polyprenyl)benzoate + 2 oxidized [2Fe-2S]-[ferredoxin] + H2O [RHEA:81195]
  a 2-methoxy-6-(all-trans-polyprenyl)phenol + 2 reduced [2Fe-2S]-[ferredoxin] + O2 + 2 H(+) = a 2-methoxy-6-(all-trans-polyprenyl)benzene-1,4-diol + 2 oxidized [2Fe-2S]-[ferredoxin] + H2O [RHEA:81183]
Other members. Genes: BBA_09854 (J5JB34)

Pathway: ubiquinone biosynthesis (cofactor biosynthesis) in Beauveria bassiana ARSEF 2860.
